Pathway: Sulfur relay system - Crystallibacter crystallopoietes
KEGG pathway acry04122
Organism: Crystallibacter crystallopoietes (Prokaryotes > Bacteria > Actinomycetota > Crystallibacter)
Projected from a reference pathway through KEGG orthologs, so not all of it need apply to this organism.
Class: Genetic Information Processing > Folding, sorting and degradation

Ubiquitin and ubiquitin-like proteins (Ubls) are signalling messengers that control many cellular functions, such as cell proliferation, apoptosis, and DNA repair. It is suggested that Ub-protein modification evolved from prokaryotic sulfurtransfer systems. Molybdenum cofactor (Moco) and thiamin are sulfur-containing cofactors whose biosynthesis includes a key sulfur transfer step that uses unique sulfur carrier proteins, MoaD and ThiS. Ubiquitin, MoaD, and ThiS are all structurally related proteins whose C-termini are activated through adenylation by homologous E1-like enzymes. s2T biosynthesis may share similar chemistry with Moco and thiamin synthesis. In Saccharomyces cerevisiae, Urm1 and Uba4 function as part of a ubl protein conjugation system, though they have sequence homology to bacterial sulfur-transfer enzymes and the ability to function in sulfur transfer.

Interactions and regulation (reference wiring, genes placed by orthology):
- Key: -> activation, -| inhibition, => induced expression, =| repressed expression, --- binding, -+- dissociation, ..> indirect effect, -/- lost interaction, ... state change.
- AC20117_00350 [iscS]/AC20117_21355 [iscS] -> AC20117_17755 [TST]/AC20117_21810 [TST]
- AC20117_05985 [moaD]/AC20117_16680 [moaD]/AC20117_22925 [moaD] --- AC20117_00535 [moeZR]
- AC20117_05985 [moaD]/AC20117_16680 [moaD]/AC20117_22925 [moaD] -> AC20117_16730 [MOCS2B]/AC20117_22915 [MOCS2B]
- AC20117_00350 [iscS]/AC20117_21355 [iscS] -> AC20117_00535 [moeZR]

Genes:
- AC20117_00350: cysteine desulfurase NifS [K04487; EC 2.8.1.7]
- AC20117_21355: cysteine desulfurase [K04487; EC 2.8.1.7]
- AC20117_17755: sulfurtransferase [K01011; EC 2.8.1.1, 2.8.1.2]
- AC20117_21810: sulfurtransferase [K01011; EC 2.8.1.1, 2.8.1.2]
- AC20117_00345: tRNA 2-thiouridine(34) synthase MnmA [K00566; EC 2.8.1.13]
- AC20117_16730: molybdenum cofactor biosynthesis protein MoaE [K03635; EC 2.8.1.12]
- AC20117_22915: molybdenum cofactor biosynthesis protein MoaE [K03635; EC 2.8.1.12]
- AC20117_16685: cyclic pyranopterin phosphate synthase [K03639; EC 4.1.99.22]
- AC20117_22920: cyclic pyranopterin phosphate synthase [K03639; EC 4.1.99.22]
- AC20117_05985: molybdopterin synthase sulfur carrier subunit [K03636]
- AC20117_16680: molybdopterin synthase sulfur carrier subunit [K03636]
- AC20117_22925: molybdopterin synthase sulfur carrier subunit [K03636]
- AC20117_00535: adenylyltransferase/sulfurtransferase MoeZ [K21147; EC 2.7.7.80, 2.7.7.-, 2.8.1.11, 2.8.1.-]
- AC20117_16720: molybdenum cofactor biosynthesis protein [K03637; EC 4.6.1.17]
